2-deoxy-D-ribose 1-phosphate degradation in Desulfonispora thiosulfatigenes DSM 11270

Class: Carbohydrate degradation. Proteins placed by automatic annotation (unreviewed entries).

Sub-pathway: D-glyceraldehyde 3-phosphate and acetaldehyde from 2-deoxy-alpha-D-ribose 1-phosphate
Step 2 of 2: deoxyribose-phosphate aldolase (EC 4.1.2.4). Genes: deoC (SAMN00017405_1691, A0A1W1V303)
  2-deoxy-D-ribose 5-phosphate = D-glyceraldehyde 3-phosphate + acetaldehyde [RHEA:12821]
